MapMan bin: Protein biosynthesis > ribosome biogenesis > large ribosomal subunit (LSU) > LSU processome > pre-60S ribosomal subunit nuclear export
Species: Solanum tuberosum
Database: MapMan bin assignment (Mercator4 v7, UniTato)
Identifier: 17.1.2.2.2
Parent bin: Protein biosynthesis > ribosome biogenesis > large ribosomal subunit (LSU) > LSU processome
Child terms with annotated genes: Protein biosynthesis > ribosome biogenesis > large ribosomal subunit (LSU) > LSU processome > pre-60S ribosomal subunit nuclear export > NOC export complexes (4); Protein biosynthesis > ribosome biogenesis > large ribosomal subunit (LSU) > LSU processome > pre-60S ribosomal subunit nuclear export > export factor *(ARX1) (2); Protein biosynthesis > ribosome biogenesis > large ribosomal subunit (LSU) > LSU processome > pre-60S ribosomal subunit nuclear export > export factor *(Bud20) (1); Protein biosynthesis > ribosome biogenesis > large ribosomal subunit (LSU) > LSU processome > pre-60S ribosomal subunit nuclear export > ATP-dependent export factor *(MDN1) (1); Protein biosynthesis > ribosome biogenesis > large ribosomal subunit (LSU) > LSU processome > pre-60S ribosomal subunit nuclear export > export factor *(NMD3) (2); Protein biosynthesis > ribosome biogenesis > large ribosomal subunit (LSU) > LSU processome > pre-60S ribosomal subunit nuclear export > export factor *(MRT4) (1)

Protein biosynthesis > ribosome biogenesis > large ribosomal subunit (LSU) > LSU processome > pre-60S ribosomal subunit nuclear export > NOC export complexes (4):
- Soltu.DM.03G037320
- Soltu.DM.02G021490
- Soltu.DM.05G012810
- Soltu.DM.04G029630

Protein biosynthesis > ribosome biogenesis > large ribosomal subunit (LSU) > LSU processome > pre-60S ribosomal subunit nuclear export > export factor *(ARX1) (2):
Soltu.DM.06G003050, Soltu.DM.06G032380

Protein biosynthesis > ribosome biogenesis > large ribosomal subunit (LSU) > LSU processome > pre-60S ribosomal subunit nuclear export > export factor *(Bud20) (1):
Soltu.DM.09G005370

Protein biosynthesis > ribosome biogenesis > large ribosomal subunit (LSU) > LSU processome > pre-60S ribosomal subunit nuclear export > ATP-dependent export factor *(MDN1) (1):
Soltu.DM.04G028300

Protein biosynthesis > ribosome biogenesis > large ribosomal subunit (LSU) > LSU processome > pre-60S ribosomal subunit nuclear export > export factor *(NMD3) (2):
- Soltu.DM.11G001250
- Soltu.DM.06G014810

Protein biosynthesis > ribosome biogenesis > large ribosomal subunit (LSU) > LSU processome > pre-60S ribosomal subunit nuclear export > export factor *(MRT4) (1):
Soltu.DM.01G043610
